CDP-diacylglycerol biosynthesis in Dubosiella newyorkensis

Class: Phospholipid metabolism. Proteins placed by automatic annotation (unreviewed entries).

Sub-pathway: CDP-diacylglycerol from sn-glycerol 3-phosphate
Step 3 of 3: phosphatidate cytidylyltransferase (EC 2.7.7.41). Genes: BO225_04280 (A0A1U7NNJ6)
  a 1,2-diacyl-sn-glycero-3-phosphate + CTP + H(+) = a CDP-1,2-diacyl-sn-glycerol + diphosphate [RHEA:16229]
